# Retinol metabolism - Temnothorax longispinosus
KEGG pathway tln00830
Organism: Temnothorax longispinosus (Eukaryotes > Animals > Insects > Hymenoptera)
Projected from a reference pathway through KEGG orthologs, so not all of it need apply to this organism.
Only part of this genome's gene assignments is listed here.
Class: Metabolism > Metabolism of cofactors and vitamins

Reactions:
Retinoate => all-trans-Retinoyl-beta-glucuronide. Retinoate + UDP-glucuronate <=> all-trans-Retinoyl-beta-glucuronide + UDP (R02902, EC 2.4.1.17). Catalysed by glucuronosyltransferase: 139808101, 139808137, 139808228, 139808348, 139811389, 139814652, 139814852, 139816714, 139820962, 139821920.
11-cis-Retinol => 11-cis-Retinyl palmitate. Palmitoyl-CoA + 11-cis-Retinol <=> CoA + 11-cis-Retinyl palmitate (R08381, EC 2.3.1.76). Catalysed by diacylglycerol O-acyltransferase 1: Mdy (139812695).
9-cis-Retinol <=> 9-cis-Retinal. 9-cis-Retinol + NADP+ <=> 9-cis-Retinal + NADPH + H+ (R08383, EC 1.1.1.-). Catalysed by dehydrogenase/reductase SDR family member 4: Dhrs4 (139811301).
Retinol <=> Retinal. Retinol + NAD+ <=> Retinal + NADH + H+ (R02124, EC 1.1.1.1, 1.1.1.105). Catalysed by S-(hydroxymethyl)glutathione dehydrogenase / alcohol dehydrogenase: Fdh (139810185); all-trans-retinol dehydrogenase (NAD+): 139808789, 139808812.
Retinol => Retinyl ester. Acyl-CoA + Retinol <=> CoA + Retinyl ester (R02366, EC 2.3.1.76). Catalysed by diacylglycerol O-acyltransferase 1: Mdy.
Retinol <=> Retinyl palmitate. Palmitoyl-CoA + Retinol <=> CoA + Retinyl palmitate (R02367, EC 2.3.1.76). Catalysed by diacylglycerol O-acyltransferase 1: Mdy.
Retinol <=> Retinal. Retinol + NADP+ <=> Retinal + NADPH + H+ (R08379, EC 1.1.1.300). Catalysed by dehydrogenase/reductase SDR family member 4: Dhrs4; retinol dehydrogenase 13: 139817291.
